Organism: Chlamydomonas reinhardtii
Source: MapMan bin assignment (MapMan 3, JGI v5.5)

Genes assigned to this bin (1):
- CHLRE_03g213313v5 (uncharacterized protein)

MapMan bin: lipid metabolism > FA synthesis and FA elongation > ACP oxoacyl reductase
Identifier: 11.1.4
Parent bin: lipid metabolism > FA synthesis and FA elongation
